Pathway: beta-Alanine metabolism - Stenotrophomonas sp. KCTC 12332
KEGG pathway stek00410
Organism: Stenotrophomonas sp. KCTC 12332 (Prokaryotes > Bacteria > other Gammaproteobacteria > Stenotrophomonas)
Derived from the reference map by orthology, which does not show that the pathway is active here.
Class: Metabolism > Metabolism of other amino acids

## Reactions
- Propenoyl-CoA <=> 3-Hydroxypropionyl-CoA. 3-Hydroxypropionyl-CoA <=> Propenoyl-CoA + H2O (R03045, EC 4.2.1.17). Catalysed by 3-hydroxyacyl-CoA dehydrogenase / enoyl-CoA hydratase / 3-hydroxybutyryl-CoA epimerase: AXG53_11585.
- beta-Alanine => Pantothenate. ATP + (R)-Pantoate + beta-Alanine <=> AMP + Diphosphate + Pantothenate (R02473, EC 6.3.2.1). Catalysed by pantoate--beta-alanine ligase: AXG53_10150.
- L-Aspartate => beta-Alanine. L-Aspartate <=> beta-Alanine + CO2 (R00489, EC 4.1.1.11). Catalysed by aspartate 1-decarboxylase: AXG53_10145.
